# Solute transport > carrier-mediated transport > ZIP family > metal cation transporter (ZIP13)

Organism: Daucus carota
Source: MapMan bin assignment (PLAZA 5.0)

Genes assigned to this bin (1):
- DCAR_029461

Identifier: 24.2.11.2
Parent bin: Solute transport > carrier-mediated transport > ZIP family
